External stimuli response > light > red/far red light
Arabidopsis thaliana, MapMan bin assignment (Mercator4 X4, Ensembl Plants 39)

Identifier: 26.1.1
Parent bin: External stimuli response > light
Child terms with annotated genes: External stimuli response > light > red/far red light > PHY phytochrome photoreceptor (5); External stimuli response > light > red/far red light > FHY1/FHL PHY-A translocation regulator (2); External stimuli response > light > red/far red light > COP1-SPA light signal transduction ubiquitin E3 ligase complex (5); External stimuli response > light > red/far red light > PIF transcriptional regulator (4); External stimuli response > light > red/far red light > FRS-type regulator protein (2)

External stimuli response > light > red/far red light > PHY phytochrome photoreceptor (5):
- PHYA (phytochrome A)
- PHYB (phytochrome B)
- PHYC (phytochrome C)
- PHYD (phytochrome D)
- PHYE (phytochrome E)

External stimuli response > light > red/far red light > FHY1/FHL PHY-A translocation regulator (2):
- FHL (far-red-elongated hypocotyl1-like protein)
- FHY1

External stimuli response > light > red/far red light > COP1-SPA light signal transduction ubiquitin E3 ligase complex (5):
- COP1 (Transducin/WD40 repeat-like superfamily protein)
- SPA1 (SPA (suppressor of phyA-105) protein family)
- SPA2 (SPA1-related 2)
- SPA3 (SPA1-related 3)
- SPA4 (SPA1-related 4)

External stimuli response > light > red/far red light > PIF transcriptional regulator (4):
PIF3, PIF4, PIL5, PIL6

External stimuli response > light > red/far red light > FRS-type regulator protein (2):
FAR1, FHY3
